Organism: Streptomyces phyllanthi. Proteins placed by automatic annotation (unreviewed entries).

Other members. Genes: efp (FNH04_20730, A0A5N8W547)

Pathway: polypeptide chain elongation (protein biosynthesis) in Streptomyces phyllanthi.
